Organism: Candidatus Tokpelaia hoelldoblerii, genome GCA_002005325.1 (Alphaproteobacteria); 4 of 13 orthologous groups of one pathway present.

- PanE, Ketopantoate reductase (COG1893; EC 1.1.1.169): BHV28_04140 (AQS41127.1, 313 aa)
  (R)-pantoate + NADP(+) = 2-dehydropantoate + NADPH + H(+)
- CoaA, Pantothenate kinase (COG1072; EC 2.7.1.33): BHV28_12300 (AQS41915.1, 325 aa)
  (R)-pantothenate + ATP = (R)-4'-phosphopantothenate + ADP + H(+)
- CoaBC, Phosphopantothenoylcysteine synthetase (COG0452; EC 4.1.1.36;EC 6.3.2.5): BHV28_01030 (AQS40829.1, 472 aa)
  N-[(R)-4-phosphopantothenoyl]-L-cysteine + H(+) = (R)-4'-phosphopantetheine + CO2; (R)-4'-phosphopantothenate + L-cysteine + CTP = N-[(R)-4-phosphopantothenoyl]-L-cysteine + CMP + diphosphate + H(+)
- CoaD, Phosphopantetheine adenylyltransferase (COG0669; EC 2.7.7.3): BHV28_08500 (AQS41549.1, 165 aa)
  (R)-4'-phosphopantetheine + ATP + H(+) = 3'-dephospho-CoA + diphosphate
Not found in this genome: PanB (COG0413), PanD (COG0853), GadA (COG0076), PanC (COG0414), aPPS (COG1701), PanK (COG5146), PoK (COG1829), CAB4 (COG1019), CoaE (COG0237)

Pathway or system: Pantothenate/CoA biosynthesis.
